A KEGG organism pathway
Organism: Riemerella anatipestifer ATCC 11845 = DSM 15868 (Prokaryotes > Bacteria > Bacteroidota > Riemerella)
Derived from the reference map by orthology, which does not show that the pathway is active here.

Reactions
  L-Aspartate => 4-Phospho-L-aspartate. ATP + L-Aspartate <=> ADP + 4-Phospho-L-aspartate (R00480, EC 2.7.2.4). Catalysed by aspartate kinase: RA0C_0853; bifunctional aspartokinase / homoserine dehydrogenase 1: RA0C_1869.
  Pyruvate + L-Aspartate 4-semialdehyde => (2S,4S)-4-Hydroxy-2,3,4,5-tetrahydrodipicolinate. L-Aspartate 4-semialdehyde + Pyruvate <=> (2S,4S)-4-Hydroxy-2,3,4,5-tetrahydrodipicolinate + H2O (R10147, EC 4.3.3.7). Catalysed by 4-hydroxy-tetrahydrodipicolinate synthase: RA0C_0226.
  (2S,4S)-4-Hydroxy-2,3,4,5-tetrahydrodipicolinate => 2,3,4,5-Tetrahydrodipicolinate. 2,3,4,5-Tetrahydrodipicolinate + NAD+ + H2O <=> (2S,4S)-4-Hydroxy-2,3,4,5-tetrahydrodipicolinate + NADH + H+ (R04198, EC 1.17.1.8). Catalysed by 4-hydroxy-tetrahydrodipicolinate reductase: RA0C_0330.
  (2S,4S)-4-Hydroxy-2,3,4,5-tetrahydrodipicolinate => 2,3,4,5-Tetrahydrodipicolinate. 2,3,4,5-Tetrahydrodipicolinate + NADP+ + H2O <=> (2S,4S)-4-Hydroxy-2,3,4,5-tetrahydrodipicolinate + NADPH + H+ (R04199, EC 1.17.1.8). Catalysed by 4-hydroxy-tetrahydrodipicolinate reductase: RA0C_0330.

Other genes on the map
  RA0C_1338: aspartate-semialdehyde dehydrogenase [K00133; EC 1.2.1.11]

The pathway described above: Monobactam biosynthesis - Riemerella anatipestifer ATCC 11845 = DSM 15868
KEGG pathway rai00261
Class: Metabolism > Biosynthesis of other secondary metabolites
